# Phytohormone action > jasmonic acid > perception and signal transduction > receptor complex > component COI

Organism: Durio zibethinus
Source: MapMan bin assignment (PLAZA 5.0)

Genes assigned to this bin (2):
- Duzib106G0489
- Duzib114G0470

Identifier: 11.7.2.1.1
Parent bin: Phytohormone action > jasmonic acid > perception and signal transduction > receptor complex
